Pathway: Arginine and proline metabolism - Aequorivita iocasae
KEGG pathway aic00330
Organism: Aequorivita iocasae (Prokaryotes > Bacteria > Bacteroidota > Aequorivita)
The steps and any description are KEGG's general ones. This genome's genes are matched to them by orthology.
Class: Metabolism > Amino acid metabolism

Proline degradation, proline => glutamate (module M00970, complete in this genome)
Step 1: L-Proline => (S)-1-Pyrroline-5-carboxylate. L-Proline + Quinone <=> (S)-1-Pyrroline-5-carboxylate + Hydroquinone (R01253, EC 1.5.5.2). Catalysed by proline dehydrogenase: JK629_12320.
Step 2: (S)-1-Pyrroline-5-carboxylate <=> L-Glutamate 5-semialdehyde. L-Glutamate 5-semialdehyde <=> (S)-1-Pyrroline-5-carboxylate + H2O (R03314). Non-enzymatic.
Step 3: L-Glutamate 5-semialdehyde => L-Glutamate. L-Glutamate 5-semialdehyde + NADP+ + H2O <=> L-Glutamate + NADPH + H+ (R13148, EC 1.2.1.88). Catalysed by 1-pyrroline-5-carboxylate dehydrogenase: pruA (JK629_01530).

Polyamine biosynthesis, arginine => agmatine => putrescine => spermidine (module M00133, partly present)
Step 1: L-Arginine => Agmatine. L-Arginine <=> Agmatine + CO2 (R00566, EC 4.1.1.19). Catalysed by arginine decarboxylase: JK629_06765.
Step 2: Agmatine => Putrescine. Agmatine + H2O <=> Putrescine + Urea (R01157, EC 3.5.3.11). Catalysed by agmatinase: speB (JK629_06770).
Step 3: New starting compound: S-Adenosyl-L-methionine => S-Adenosylmethioninamine. Reaction R00178. No gene is listed for this step.
Step 4: S-Adenosylmethioninamine + Putrescine => Spermidine. Reaction R01920. No gene is listed for this step.

Further reactions
  N4-Acetylaminobutanal => 4-Acetamidobutanoate. N4-Acetylaminobutanal + NAD+ + H2O <=> 4-Acetamidobutanoate + NADH + H+ (R05050, EC 1.2.1.3). Catalysed by aldehyde dehydrogenase (NAD+): JK629_10405.
  L-Ornithine <=> L-Glutamate 5-semialdehyde. L-Ornithine + 2-Oxoglutarate <=> L-Glutamate 5-semialdehyde + L-Glutamate (R00667, EC 2.6.1.13). Catalysed by ornithine--oxo-acid transaminase: rocD (JK629_12110).
  4-Aminobutyraldehyde => 4-Aminobutanoate. 4-Aminobutyraldehyde + NADP+ + H2O <=> 4-Aminobutanoate + NADPH + H+ (R01986, EC 1.2.1.3). Catalysed by aldehyde dehydrogenase (NAD+): JK629_10405.
  4-Aminobutyraldehyde => 4-Aminobutanoate. 4-Aminobutyraldehyde + NAD+ + H2O <=> 4-Aminobutanoate + NADH + H+ (R02549, EC 1.2.1.3). Catalysed by aldehyde dehydrogenase (NAD+): JK629_10405.
  Putrescine => N-Acetylputrescine. Acetyl-CoA + Putrescine <=> CoA + N-Acetylputrescine (R01154, EC 2.3.1.57). Catalysed by diamine N-acetyltransferase: JK629_10310.
  N1-(3-Aminopropyl)agmatine => Urea + Spermidine. N1-(3-Aminopropyl)agmatine + H2O <=> Spermidine + Urea (R10347, EC 3.5.3.24). Catalysed by N1-aminopropylagmatine ureohydrolase: speB.
  L-Glutamate 5-semialdehyde => L-Glutamate. L-Glutamate 5-semialdehyde + NAD+ + H2O <=> L-Glutamate + NADH + H+ (R00245, EC 1.2.1.88). Catalysed by 1-pyrroline-5-carboxylate dehydrogenase: pruA.
  (S)-1-Pyrroline-5-carboxylate => L-Glutamate. (S)-1-Pyrroline-5-carboxylate + NAD+ + 2 H2O <=> L-Glutamate + NADH + H+ (R00707, EC 1.2.1.88). Catalysed by 1-pyrroline-5-carboxylate dehydrogenase: pruA.
  L-4-Hydroxyglutamate semialdehyde => L-erythro-4-Hydroxyglutamate. L-erythro-4-Hydroxyglutamate + NADH + H+ <=> L-4-Hydroxyglutamate semialdehyde + NAD+ + H2O (R05051, EC 1.2.1.88). Catalysed by 1-pyrroline-5-carboxylate dehydrogenase: pruA.
  L-erythro-4-Hydroxyglutamate => (4R)-4-Hydroxy-2-oxoglutarate. L-erythro-4-Hydroxyglutamate + 2-Oxoglutarate <=> (4R)-4-Hydroxy-2-oxoglutarate + L-Glutamate (R05052, EC 2.6.1.1). Catalysed by aspartate aminotransferase: JK629_01245, JK629_01575.
  L-1-Pyrroline-3-hydroxy-5-carboxylate => L-erythro-4-Hydroxyglutamate. L-1-Pyrroline-3-hydroxy-5-carboxylate + NAD+ + 2 H2O <=> L-erythro-4-Hydroxyglutamate + NADH + H+ (R04444, EC 1.2.1.88). Catalysed by 1-pyrroline-5-carboxylate dehydrogenase: pruA.
  L-1-Pyrroline-3-hydroxy-5-carboxylate => L-erythro-4-Hydroxyglutamate. L-1-Pyrroline-3-hydroxy-5-carboxylate + NADP+ + 2 H2O <=> L-erythro-4-Hydroxyglutamate + NADPH + H+ (R04445, EC 1.2.1.88). Catalysed by 1-pyrroline-5-carboxylate dehydrogenase: pruA.

Modules complete in this genome
  Proline degradation, proline => glutamate (M00970)
